MapMan bin: RNA biosynthesis > DNA-dependent RNA polymerase complexes > RNA polymerase V complex > subunit NRPE9
Species: Arabidopsis thaliana
Database: MapMan bin assignment (MapMan store resource 532)
Identifier: 15.1.5.7
Parent bin: RNA biosynthesis > DNA-dependent RNA polymerase complexes > RNA polymerase V complex

Genes assigned to this bin (2):
- NRPB9A (RNA polymerases M/15 Kd subunit)
- NRPB9B (RNA polymerases M/15 Kd subunit)
